Clusters of the STRING functional association network
Organism: Microtetraspora glauca
Each line gives the genes, then the name.

GCA_001570385_00516; GCA_001570385_01370; GCA_001570385_01612; GCA_001570385_01708; GCA_001570385_01918; GCA_001570385_02545; GCA_001570385_02646; GCA_001570385_02983; GCA_001570385_03621; GCA_001570385_04149; GCA_001570385_04245; GCA_001570385_04246; GCA_001570385_04276; GCA_001570385_04277; GCA_001570385_04278; GCA_001570385_04279; GCA_001570385_04280; GCA_001570385_04314; GCA_001570385_05681; GCA_001570385_05682; GCA_001570385_05683; GCA_001570385_05684; GCA_001570385_06169; GCA_001570385_06217; GCA_001570385_06218; GCA_001570385_07587; GCA_001570385_07588; GCA_001570385_07764 -> Prevention of phagosomal-lysosomal fusion, and Extracellular vesicle
GCA_001570385_00516; GCA_001570385_01370; GCA_001570385_01612; GCA_001570385_01708; GCA_001570385_01918; GCA_001570385_02545; GCA_001570385_02646; GCA_001570385_02983; GCA_001570385_03621; GCA_001570385_04149; GCA_001570385_04245; GCA_001570385_04246; GCA_001570385_04314; GCA_001570385_05681; GCA_001570385_05682; GCA_001570385_05683; GCA_001570385_05684; GCA_001570385_06169; GCA_001570385_06217; GCA_001570385_06218; GCA_001570385_07587; GCA_001570385_07588; GCA_001570385_07764 -> Prevention of phagosomal-lysosomal fusion, and Extracellular vesicle
GCA_001570385_00516; GCA_001570385_01370; GCA_001570385_01612; GCA_001570385_01708; GCA_001570385_01918; GCA_001570385_02545; GCA_001570385_02646; GCA_001570385_02983; GCA_001570385_03621; GCA_001570385_04314; GCA_001570385_06169; GCA_001570385_06217; GCA_001570385_06218; GCA_001570385_07587; GCA_001570385_07588; GCA_001570385_07764 -> Prevention of phagosomal-lysosomal fusion
GCA_001570385_00516; GCA_001570385_01612; GCA_001570385_01708; GCA_001570385_01918; GCA_001570385_02545; GCA_001570385_02646; GCA_001570385_02983; GCA_001570385_03621; GCA_001570385_04314; GCA_001570385_06169; GCA_001570385_07764 -> Prevention of phagosomal-lysosomal fusion
GCA_001570385_02545; GCA_001570385_02983; GCA_001570385_03621; GCA_001570385_06169; GCA_001570385_07764 -> Prevention of phagosomal-lysosomal fusion
GCA_001570385_04276; GCA_001570385_04277; GCA_001570385_04278; GCA_001570385_04279; GCA_001570385_04280 -> Mixed, incl. Glutaminase complex, and Extracellular vesicle
GCA_001570385_07068; GCA_001570385_07069; GCA_001570385_07070; GCA_001570385_07072; GCA_001570385_07073 -> Mixed, incl. Helix_turn_helix, Arsenical Resistance Operon Repressor, and Prevention of phagosomal-lysosomal fusion
GCA_001570385_00210; GCA_001570385_00211; GCA_001570385_01290; GCA_001570385_01291; GCA_001570385_04811; GCA_001570385_04812 -> Mixed, incl. Interstrand cross-link repair, and Methyltransferase domain
GCA_001570385_01037; GCA_001570385_02158; GCA_001570385_07094; GCA_001570385_08447; GCA_001570385_08530 -> TAP-like protein, and Biosynthesis of enediyne antibiotics
GCA_001570385_00189; GCA_001570385_00396; GCA_001570385_01219; GCA_001570385_01220; GCA_001570385_02554; GCA_001570385_02555; GCA_001570385_02556; GCA_001570385_04839; GCA_001570385_05743; GCA_001570385_06995; GCA_001570385_07305; GCA_001570385_07306; GCA_001570385_07549; GCA_001570385_07550; GCA_001570385_07551; GCA_001570385_08116 -> Mixed, incl. SNARE associated Golgi protein, and Cellular response to pH
GCA_001570385_00189; GCA_001570385_00396; GCA_001570385_02554; GCA_001570385_02555; GCA_001570385_02556; GCA_001570385_04839; GCA_001570385_05743; GCA_001570385_06995; GCA_001570385_07305; GCA_001570385_07306; GCA_001570385_08116 -> Mixed, incl. SNARE associated Golgi protein, and Cellular response to pH
GCA_001570385_00189; GCA_001570385_00396; GCA_001570385_05743; GCA_001570385_06995; GCA_001570385_07306; GCA_001570385_08116 -> SNARE associated Golgi protein, and Cellular response to pH
GCA_001570385_01219; GCA_001570385_01220; GCA_001570385_07549; GCA_001570385_07550; GCA_001570385_07551 -> Mixed, incl. F420H(2)-dependent quinone reductase, and SNARE associated Golgi protein
GCA_001570385_00173; GCA_001570385_00174; GCA_001570385_00175; GCA_001570385_00176; GCA_001570385_00178; GCA_001570385_00179; GCA_001570385_00503; GCA_001570385_00504; GCA_001570385_00507; GCA_001570385_00508; GCA_001570385_00509; GCA_001570385_00510; GCA_001570385_00511; GCA_001570385_00513; GCA_001570385_00514; GCA_001570385_00775; GCA_001570385_01225; GCA_001570385_01226; GCA_001570385_01730; GCA_001570385_01826; GCA_001570385_01827; GCA_001570385_02739; GCA_001570385_03288; GCA_001570385_03350; GCA_001570385_03495; GCA_001570385_03743; GCA_001570385_03903; GCA_001570385_03905; GCA_001570385_03906; GCA_001570385_03907; GCA_001570385_03908; GCA_001570385_04066; GCA_001570385_04067; GCA_001570385_04068; GCA_001570385_04069; GCA_001570385_04070; GCA_001570385_04071; GCA_001570385_04627; GCA_001570385_05099; GCA_001570385_05101; GCA_001570385_05102; GCA_001570385_05515; GCA_001570385_05532; GCA_001570385_05967; GCA_001570385_06432; GCA_001570385_06433; GCA_001570385_06929; GCA_001570385_07321; GCA_001570385_07380; GCA_001570385_07382; GCA_001570385_07383; GCA_001570385_07395; GCA_001570385_07396; GCA_001570385_07535; GCA_001570385_07536; GCA_001570385_07577; GCA_001570385_07578 -> Mixed, incl. N-acetyltransferase activity, and Siderophore biosynthetic process
GCA_001570385_00173; GCA_001570385_00174; GCA_001570385_00175; GCA_001570385_00176; GCA_001570385_00178; GCA_001570385_00179; GCA_001570385_00503; GCA_001570385_00504; GCA_001570385_00507; GCA_001570385_00508; GCA_001570385_00509; GCA_001570385_00510; GCA_001570385_00511; GCA_001570385_00513; GCA_001570385_00514; GCA_001570385_00775; GCA_001570385_01225; GCA_001570385_01226; GCA_001570385_01730; GCA_001570385_01826; GCA_001570385_01827; GCA_001570385_02739; GCA_001570385_03288; GCA_001570385_03350; GCA_001570385_03495; GCA_001570385_03743; GCA_001570385_03903; GCA_001570385_03905; GCA_001570385_03906; GCA_001570385_03907; GCA_001570385_03908; GCA_001570385_04066; GCA_001570385_04067; GCA_001570385_04068; GCA_001570385_04069; GCA_001570385_04070; GCA_001570385_04071; GCA_001570385_04627; GCA_001570385_05515; GCA_001570385_05532; GCA_001570385_05967; GCA_001570385_06432; GCA_001570385_06433; GCA_001570385_06929; GCA_001570385_07321; GCA_001570385_07395; GCA_001570385_07396; GCA_001570385_07535; GCA_001570385_07536; GCA_001570385_07577; GCA_001570385_07578 -> Mixed, incl. N-acetyltransferase activity, and Siderophore biosynthetic process
GCA_001570385_00173; GCA_001570385_00174; GCA_001570385_00175; GCA_001570385_00176; GCA_001570385_00178; GCA_001570385_00179; GCA_001570385_00503; GCA_001570385_00504; GCA_001570385_00507; GCA_001570385_00508; GCA_001570385_00509; GCA_001570385_00510; GCA_001570385_00511; GCA_001570385_00513; GCA_001570385_00514; GCA_001570385_00775; GCA_001570385_01225; GCA_001570385_01226; GCA_001570385_01730; GCA_001570385_01826; GCA_001570385_01827; GCA_001570385_02739; GCA_001570385_03288; GCA_001570385_03350; GCA_001570385_03495; GCA_001570385_03743; GCA_001570385_03903; GCA_001570385_03905; GCA_001570385_03906; GCA_001570385_03907; GCA_001570385_03908; GCA_001570385_04627; GCA_001570385_05515; GCA_001570385_05532; GCA_001570385_05967; GCA_001570385_06432; GCA_001570385_06433; GCA_001570385_06929; GCA_001570385_07321; GCA_001570385_07395; GCA_001570385_07396; GCA_001570385_07535; GCA_001570385_07536; GCA_001570385_07577; GCA_001570385_07578 -> Mixed, incl. Siderophore biosynthetic process, and N-acetyltransferase activity
GCA_001570385_00173; GCA_001570385_00174; GCA_001570385_00175; GCA_001570385_00176; GCA_001570385_00178; GCA_001570385_00179; GCA_001570385_00503; GCA_001570385_00504; GCA_001570385_00507; GCA_001570385_00508; GCA_001570385_00509; GCA_001570385_00510; GCA_001570385_00511; GCA_001570385_00513; GCA_001570385_00514; GCA_001570385_00775; GCA_001570385_01826; GCA_001570385_01827; GCA_001570385_03350; GCA_001570385_03495; GCA_001570385_03743; GCA_001570385_03903; GCA_001570385_03905; GCA_001570385_03906; GCA_001570385_03907; GCA_001570385_03908; GCA_001570385_04627; GCA_001570385_05515; GCA_001570385_05532; GCA_001570385_05967; GCA_001570385_06432; GCA_001570385_06433; GCA_001570385_06929; GCA_001570385_07321; GCA_001570385_07535; GCA_001570385_07536; GCA_001570385_07577; GCA_001570385_07578 -> Mixed, incl. Siderophore biosynthetic process, and Acetyltransferase (GNAT) domain
GCA_001570385_00173; GCA_001570385_00174; GCA_001570385_00175; GCA_001570385_00176; GCA_001570385_00178; GCA_001570385_00179; GCA_001570385_00503; GCA_001570385_00504; GCA_001570385_00507; GCA_001570385_00508; GCA_001570385_00509; GCA_001570385_00510; GCA_001570385_00511; GCA_001570385_00513; GCA_001570385_00514; GCA_001570385_00775; GCA_001570385_01826; GCA_001570385_01827; GCA_001570385_03350; GCA_001570385_03495; GCA_001570385_04627; GCA_001570385_05515; GCA_001570385_05532; GCA_001570385_05967; GCA_001570385_06432; GCA_001570385_06433; GCA_001570385_06929; GCA_001570385_07535; GCA_001570385_07536 -> Mixed, incl. Siderophore biosynthetic process, and Acetyltransferase (GNAT) domain
GCA_001570385_00173; GCA_001570385_00174; GCA_001570385_00175; GCA_001570385_00176; GCA_001570385_00178; GCA_001570385_00179; GCA_001570385_00775; GCA_001570385_03350; GCA_001570385_03495; GCA_001570385_04627; GCA_001570385_05515; GCA_001570385_05532; GCA_001570385_06432; GCA_001570385_06433; GCA_001570385_06929; GCA_001570385_07535; GCA_001570385_07536 -> Mixed, incl. Siderophore biosynthetic process, and Acetyltransferase (GNAT) domain
GCA_001570385_00173; GCA_001570385_00174; GCA_001570385_00175; GCA_001570385_00176; GCA_001570385_00178; GCA_001570385_00179; GCA_001570385_04627; GCA_001570385_05515; GCA_001570385_05532; GCA_001570385_06432; GCA_001570385_06433; GCA_001570385_06929 -> Mixed, incl. Siderophore biosynthetic process, and Penicillin amidase
GCA_001570385_00174; GCA_001570385_00175; GCA_001570385_00176; GCA_001570385_00178; GCA_001570385_00179 -> Siderophore biosynthesis protein domain, and IucA / IucC family
GCA_001570385_00503; GCA_001570385_00504; GCA_001570385_00507; GCA_001570385_00509; GCA_001570385_00510 -> Mixed, incl. Acyl-coenzyme A:6-aminopenicillanic acid acyl-transferase, and Pyridine nucleotide-disulphide oxidoreductase
GCA_001570385_03903; GCA_001570385_03905; GCA_001570385_03906; GCA_001570385_03907; GCA_001570385_03908 -> Mixed, incl. Lrp/AsnC ligand binding domain, and Alpha/beta hydrolase
GCA_001570385_03815; GCA_001570385_05413; GCA_001570385_05414; GCA_001570385_05415; GCA_001570385_05416 -> Phosphoenolpyruvate-protein phosphotransferase activity, and Alpha/beta hydrolase fold
GCA_001570385_04066; GCA_001570385_04067; GCA_001570385_04068; GCA_001570385_04069; GCA_001570385_04070 -> Mixed, incl. Acetyltransferase (GNAT) domain, and Antibiotic biosynthetic process
GCA_001570385_05099; GCA_001570385_05101; GCA_001570385_05102; GCA_001570385_07380; GCA_001570385_07382; GCA_001570385_07383 -> Mixed, incl. Acetyltransferase (GNAT) domain, and Acetyltransferase (GNAT) family
GCA_001570385_00256; GCA_001570385_00285; GCA_001570385_00286; GCA_001570385_00685; GCA_001570385_01295; GCA_001570385_01424; GCA_001570385_01425; GCA_001570385_01486; GCA_001570385_01585; GCA_001570385_01586; GCA_001570385_01587; GCA_001570385_01588; GCA_001570385_01589; GCA_001570385_01791; GCA_001570385_01797; GCA_001570385_02055; GCA_001570385_02056; GCA_001570385_02132; GCA_001570385_02789; GCA_001570385_02856; GCA_001570385_03246; GCA_001570385_03510; GCA_001570385_03710; GCA_001570385_04118; GCA_001570385_04719; GCA_001570385_04721; GCA_001570385_04722; GCA_001570385_04751; GCA_001570385_04752; GCA_001570385_04753; GCA_001570385_04770; GCA_001570385_04791; GCA_001570385_04849; GCA_001570385_04867; GCA_001570385_05290; GCA_001570385_05465; GCA_001570385_05633; GCA_001570385_05657; GCA_001570385_05664; GCA_001570385_05740; GCA_001570385_05741; GCA_001570385_05742; GCA_001570385_05999; GCA_001570385_06068; GCA_001570385_06069; GCA_001570385_06070; GCA_001570385_06071; GCA_001570385_06335; GCA_001570385_07631; GCA_001570385_07898; GCA_001570385_08081; GCA_001570385_08176; GCA_001570385_08206; GCA_001570385_08295; GCA_001570385_08423; GCA_001570385_08433; GCA_001570385_08555 -> Helix_turn_helix gluconate operon transcriptional repressor, and Bacterial regulatory proteins, gntR family
GCA_001570385_00256; GCA_001570385_00285; GCA_001570385_00286; GCA_001570385_00685; GCA_001570385_01295; GCA_001570385_01424; GCA_001570385_01425; GCA_001570385_01486; GCA_001570385_01791; GCA_001570385_01797; GCA_001570385_02055; GCA_001570385_02056; GCA_001570385_02132; GCA_001570385_02789; GCA_001570385_02856; GCA_001570385_03246; GCA_001570385_03510; GCA_001570385_03710; GCA_001570385_04118; GCA_001570385_04719; GCA_001570385_04721; GCA_001570385_04722; GCA_001570385_04751; GCA_001570385_04752; GCA_001570385_04753; GCA_001570385_04770; GCA_001570385_04791; GCA_001570385_04849; GCA_001570385_04867; GCA_001570385_05290; GCA_001570385_05465; GCA_001570385_05633; GCA_001570385_05657; GCA_001570385_05664; GCA_001570385_05999; GCA_001570385_06068; GCA_001570385_06069; GCA_001570385_06070; GCA_001570385_06071; GCA_001570385_06335; GCA_001570385_07631; GCA_001570385_07898; GCA_001570385_08081; GCA_001570385_08176; GCA_001570385_08206; GCA_001570385_08295; GCA_001570385_08423; GCA_001570385_08433; GCA_001570385_08555 -> Helix_turn_helix gluconate operon transcriptional repressor, and Bacterial regulatory proteins, gntR family
